Protein ubiquitination in Macaca mulatta

Class: Protein modification. Proteins placed by automatic annotation (unreviewed entries).

Member: peptidylprolyl isomerase (EC 5.2.1.8). Genes: TRIM5/CypA_V1 fusion (B0FWZ0), TRIMCyp (B0LJC8)
  [protein]-peptidylproline (omega=180) = [protein]-peptidylproline (omega=0) [RHEA:16237]
Member: non-specific serine/threonine protein kinase (EC 2.7.11.1). Genes: DCAF1 (F6ZM24), VPRBP (G7ML53)
  L-seryl-[protein] + ATP = O-phospho-L-seryl-[protein] + ADP + H(+) [RHEA:17989]
  L-threonyl-[protein] + ATP = O-phospho-L-threonyl-[protein] + ADP + H(+) [RHEA:46608]
Member: small monomeric GTPase (EC 3.6.5.2). Genes: RAB40B (F6TWD4), RAB40C (H9FXS6), RAB40A (A0A5F7ZJ33), LOC114675552 (A0A5F8AFM2), RAB40AL (A0A5F8ASW2)
  GTP + H2O = GDP + phosphate + H(+) [RHEA:19669]
Member: non-specific serine/threonine protein kinase (EC 2.7.11.1). Genes: DCAF1 (F6ZSI3)
  L-threonyl-[protein] + ATP = O-phospho-L-threonyl-[protein] + ADP + H(+) [RHEA:46608]
  L-seryl-[protein] + ATP = O-phospho-L-seryl-[protein] + ADP + H(+) [RHEA:17989]
Other members. Genes: TRIM5 (A1E963), TRIM22 (B0F4M8), TRIM5/CypA_V2 fusion (B0FWZ1), MARCH9 (F6KMX0), DTX4 (F6PVK0), RNF166 (F6Q315), CHFR (F6QA80), ANAPC5 (F6QD77), FBXO5 (F6QK90), WSB2 (F6QMU0), TULP4 (F6QZX4), CUL3 (F6R900), HECW1 (F6RAK3), NEURL2 (F6RBR9), DZIP3 (F6REG1), RNF114 (F6RK58), UBE3A (F6RKN5), KLHL15 (F6RME8), RNF41 (F6RSF7), F6RWN6, ITCH (F6S0L8), LTN1 (F6S7U8), CUL4A (F6S9Y4), RNF146 (F6SP59), DCAF13 (F6SV51), CBLB (F6T053), TRIP12 (F6T213), SIAH1 (F6T3K3), RNF138 (F6T5B4), ANAPC16 (F6TCS8), SIAH2 (F6TED2), TRIM36 (F6TRU3), FBXO25 (F6U004), PRKN (F6U1L3), FBXO11 (F6UF42), CUL1 (F6UKV3), SOCS3 (F6UUY8), UBR3 (F6UZY7), WSB1 (F6V1X6), TTC3 (F6V479), RNF5 (F6V4V2), LOC712294 (F6V4X1), UBR2 (F6VQB6), RNF20 (F6VU61), ENSMMUG00000013353.4 (F6W8E0), CBLL1 (F6WAD2), MID1 (F6WCI4), MID2 (F6WCL9), KLHL25 (F6WPV8), DTX2 (F6WRL7), USP10 (F6WWU4), TRIM63 (F6X0F9), SHARPIN (F6X2J2), RNF168 (F6X8M3), UBR7 (F6XGW3), SPOP (F6XVE8), SPSB3 (F6Y7U9), ENSMMUG00000009671.4 (F6YCJ6), ASB17 (F6YJG0), ASB1 (F6YMV0), SOCS4 (F6YVE7), LIMK2 (F6YXQ1), TRIM6 (F6ZKU6), SYVN1 (F6ZQL6), TRIM32 (F6ZUB8), SMURF2 (F7A9B7), KLHL17 (F7ANQ0), ASB11 (F7AW27), RNF2 (F7B4A1), TRIM54 (F7B8H2), LOC698056 (F7B9G5), ASB3 (F7BJ60), ASB13 (F7BPA7), RNF8 (F7BPD6), ASB15 (F7BUA7), ASB16 (F7BVZ8), TRIM3 (F7C974), TMEM131L (F7CDB8), MKRN1 (F7CXP2), HUWE1 (F7CYW6), SOCS7 (F7D8G7), ZNRF4 (F7DGP6), CBLL2 (F7DJF7), PELI1 (F7DKJ6), UHRF1 (F7DWN1), SOCS2 (F7E320), MYCBP2 (F7E6Q3), TRIM55 (F7E8R2), ASB2 (F7EA98), WWP2 (F7EGU5), MARCHF11 (F7EWR9), RBCK1 (F7F9I1), CUL4B (F7FCH9), PELI3 (F7FEZ0), CBLC (F7FKP6), RGS22 (F7FRG8), UBR4 (F7FS71), TRIM13 (F7FSH5), ASB7 (F7G134), ANAPC2 (F7G3J3), SPSB4 (F7G521), TRIM50 (F7G8Y0), PRPF19 (F7GAB7), KLHL21 (F7GDQ0), TRIM23 (F7GEV6), CUL5 (F7GGE0), SOCS1 (F7GGH3), SPSB1 (F7GGS2), RAD18 (F7GJA7), TRIM17 (F7GJW5), TRIM9 (F7GMN8), TRIM33 (F7GNF8), NEDD4 (F7GSC9), SOCS5 (F7GUL4), FBXO32 (F7GVE8), MIB2 (F7GVP3), UBA6 (F7GVQ5), SH3RF3 (F7GXA4), SH3RF1 (F7GYZ5), ASB10 (F7H3X0), NEDD4L (F7H447), ASB6 (F7H7C0), ASB4 (F7H7H1), RING1 (F7H862), UBR1 (F7H916), UBR5 (F7HEG3), TRIM47 (F7HF49), SCARF2 (F7HGC9), CUL2 (F7HGX7), WWP1 (F7HIU5), KCTD21 (F7HK74), KLHL3 (F7HKU1), RNF40 (F7HL35), KCTD11 (F7HLN0), TRAF6 (F7HMD7), UBA7 (F7HMU1), DDB1 (F7HN48), RNF182 (F7HNS9), SMURF1 (F7HPB0), UBA1 (F7HPQ2), RNF43 (F7HQ54), ZNRF3 (F7HRN3), MARCHF4 (F7HSL8), KLHL20 (G7MFD2), TRIM45 (G7MFZ7), TRIM59 (G7MJE1), ASB14 (G7ML08), TRIM56 (G7MNW5), RNF170 (G7MZ83), HECW2 (G7N8J7), RNF167 (G7NI39), SIAH3 (G7NK32), RNF125 (G7NKK2), KEAP1 (G7NL03), ASB12 (G7NRR5), RNF13 (H9ELX5), TRIM2 (H9EM97), DTX3 (H9EN47), UBE4B (H9EN76), SOCS6 (H9ERN5), MYLIP (H9ES76), UHRF2 (H9ET07), ANAPC4 (H9ETG5), FBXO9 (H9ETM8), RNF185 (H9EUE3), KLHL36 (H9EUJ7), DTX1 (H9F0G4), UBAC1 (H9F4S4), MARCH4 (H9F6C2), FBXO31 (H9F6L0), FBXO45 (H9FAB8), MIB1 (H9FBN5), DTX3L (H9FCR4), ASB5 (H9FEN6), PARK2 (H9FG96), MKRN3 (H9FGZ6), HECTD1 (H9FSK0), CRBN (H9FVB2), HERC2 (H9G1F0), UBE4A (H9G1Y1), DCAF11 (H9YV89), SKP1 (H9YVE8), PELI2 (H9YY61), ASB8 (H9Z1F6), RNF126 (H9ZB13), CBL (H9ZER5), FBXL5 (I0FKR2), CISH (I0FP17), TRIMCyp (L0GCP5), TRIM40 (Q5TM53), MARCHF9 (A0A1D5Q3T8), PPP2CA (A0A1D5Q6V6), SPSB2 (A0A1D5QHK9), ENSMMUG00000047378.2 (A0A1D5R1M9), ENSMMUG00000044974.2 (A0A1D5R592), RNF152 (A0A1D5R8J4), ASB9 (A0A5F7ZSW9), RAB40C (A0ACM8RAV8)
